Glutamine biosynthesis in Duffyella gerundensis AR

Genome GCF_020342335.1 (Gammaproteobacteria); 5 of 6 orthologous groups present.

- GlnA, Glutamine synthetase (COG0174; EC 6.3.1.2): J9874_RS05500 (WP_225701733.1, 472 aa), J9874_RS16965 (WP_067426535.1, 469 aa)
- GltB1, Glutamate synthase domain 1 (COG0067; EC 1.4.1.13): J9874_RS14855 (WP_067427479.1, 1489 aa)
- GltB2, Glutamate synthase domain 2 (COG0069; EC 1.4.1.13): J9874_RS14855 (WP_067427479.1, 1489 aa)
- GltB3, Glutamate synthase domain 3 (COG0070; EC 1.4.1.13): J9874_RS14855 (WP_067427479.1, 1489 aa)
- GltD, NADPH-dependent glutamate synthase small chain (COG0493; EC 1.4.1.13): J9874_RS02120 (WP_272881507.1, 672 aa), J9874_RS14860 (WP_209500733.1, 472 aa)
Not found in this genome: GdhA (COG0334)
